One subsystem of EMBL GEMs Xanthomonas gardneri ICMP7383, a genome-scale metabolic model of Xanthomonas gardneri ICMP7383: 3 reactions and 3 genes.
The model file names no subsystems; reactions are grouped by the subsystem or pathway that their identifiers have in BiGG, VMH, KEGG or MetaCyc, so a group may be only a fragment of its pathway.

1. HPA permease
   H+ [periplasm] + 3 Hydroxyphenylacetic acid [periplasm] -> H+ [cytosol] + 3 Hydroxyphenylacetic acid [cytosol]
   Genes: WP_006451302.1 or XJ27_RS16145 [WP_074056189_1]

2. HPA monooxygenase, EC 1.14.14.9
   H+ + Nicotinamide adenine dinucleotide - reduced + O2 + 3 Hydroxyphenylacetic acid -> H2O + Nicotinamide adenine dinucleotide + 3-4-Dihydroxyphenylacetate  (cytosol)

3. Phenylacetic acid transport via outer membrane porin
   Phenylacetic acid [extracellular space] <-> Phenylacetic acid [periplasm]
   Genes: XJ27_RS20410 [WP_074058284_1]

Genes: WP_006451302.1, XJ27_RS16145, XJ27_RS20410

Subsystem: Aromatic Acid Breakdown